One subsystem of 16bestgem Chordaria linearis, a genome-scale metabolic model of Chordaria linearis: 3 reactions and 32 genes.

- an acyl-CoA + sn-glycerol 3-phosphate => a 2-lysophosphatidate + coenzyme A in the cytosol. stearoyl-glycerol-3-phosphate O-acyltransferase, encoded by (C_linearis_contig3_7673_1) or (C_linearis_contig132_2619_1) or (C_linearis_contig20_5078_1) or (C_linearis_contig76_15201_1) or (C_linearis_contig56_12564_1).
- an acyl-CoA + a 2-lysophosphatidate => a phosphatidate + coenzyme A in the cytosol. 1-acyl-sn-glycero-3-phosphate acyltransferase, encoded by (C_linearis_contig1_185_1) or (C_linearis_contig50_11778_1) or (C_linearis_contig46_11003_1) or (C_linearis_contig96_17050_1) or (C_linearis_contig51_11994_1) or (C_linearis_contig2_4877_1) or (C_linearis_contig86_16219_1) or (C_linearis_contig29_7404_1) or (C_linearis_contig35_8922_1) or (C_linearis_contig86_16223_1) or (C_linearis_contig61_13365_1) or (C_linearis_contig3_7631_1) or (C_linearis_contig59_12893_1) or (C_linearis_contig1_185_1 and C_linearis_contig1_187_1) or (C_linearis_contig1_185_1 and C_linearis_contig46_11003_1 and C_linearis_contig1_187_1) or (C_linearis_contig28_7033_1) or (C_linearis_contig1_187_1) or (C_linearis_contig3_7794_1 and C_linearis_contig51_11874_1) or (C_linearis_contig37_9262_1) or (C_linearis_contig3_7770_1).
- CTP + a phosphatidate + H+ => a CDP-diacylglycerol + diphosphate in the cytosol. CDP diglyceride pyrophosphorylase, encoded by (C_linearis_contig6_12957_1) or (C_linearis_contig76_15228_1) or (C_linearis_contig32_8468_1) or (C_linearis_contig8_15514_1) or (C_linearis_contig91_16841_1) or (C_linearis_contig28_7235_1) or (C_linearis_contig5_11520_1) or (C_linearis_contig40_10126_1).

Genes: C_linearis_contig6_12957_1, C_linearis_contig76_15228_1, C_linearis_contig32_8468_1, C_linearis_contig8_15514_1, C_linearis_contig91_16841_1, C_linearis_contig28_7235_1, C_linearis_contig5_11520_1, C_linearis_contig40_10126_1, C_linearis_contig3_7673_1, C_linearis_contig132_2619_1, C_linearis_contig20_5078_1, C_linearis_contig76_15201_1, C_linearis_contig56_12564_1, C_linearis_contig1_185_1, C_linearis_contig50_11778_1, C_linearis_contig46_11003_1, C_linearis_contig96_17050_1, C_linearis_contig51_11994_1, C_linearis_contig2_4877_1, C_linearis_contig86_16219_1, C_linearis_contig29_7404_1, C_linearis_contig35_8922_1, C_linearis_contig86_16223_1, C_linearis_contig61_13365_1, C_linearis_contig3_7631_1, C_linearis_contig59_12893_1, C_linearis_contig1_187_1, C_linearis_contig28_7033_1, C_linearis_contig3_7794_1, C_linearis_contig51_11874_1, C_linearis_contig37_9262_1, C_linearis_contig3_7770_1

Subsystem: CDP-diacylglycerol biosynthesis I